A KEGG organism pathway
Organism: Alexandromys fortis (reed vole) (Eukaryotes > Animals > Mammals > Rodents)
The steps and any description are KEGG's general ones. This genome's genes are matched to them by orthology.

## Interactions and regulation (reference wiring, genes placed by orthology)
  Faslg activates Fas.
  Fas activates Fadd/126505976 [FADD].
  Fadd/126505976 [FADD] activates Casp8.
  Casp8 activates Casp3/126495899 [CASP3] and Bid.
  Casp8 activates Atm and Tp53 by phosphorylation.
  Tp53 induces expression of Fas, Bax, Bak1, Pmaip1 and Bbc3 (this link is lost in the disease state).
  Atm activates Tp53 by phosphorylation.
  Mdm2 inhibits Tp53.
  Erbb2 activates Pik3ca group (Pik3ca, Pik3cb, Pik3cd, Pik3r2, Pik3r3, Pik3r1).
  Erbb2 indirectly activates Mapk1/Mapk3.
  Pik3ca group activates Pdpk1.
  Pdpk1 activates Akt2/Akt3/Akt1.
  Akt2/Akt3/Akt1 activates Cdkn1a by phosphorylation.
  Akt2/Akt3/Akt1 inhibits Bad and Casp9 by phosphorylation.
  Akt2/Akt3/Akt1 indirectly activates Birc2 group (Birc2, Xiap, Birc5, 126513679 [BIRC2_3]).
  Birc2 group inhibits Casp3/126495899 [CASP3] and Casp9.
  Casp9 activates Casp3/126495899 [CASP3].
  Cdkn1a inhibits Casp3/126495899 [CASP3] and Map3k5.
  Bad inhibits Bcl2l1 and Bcl2.
  Bcl2 inhibits Bax and Bak1.
  Bcl2l1 inhibits Bax and Bak1.
  Mapk1/Mapk3 inhibits Bad by phosphorylation.
  Cycs group (Cycs, 126487150 [CYC], 126493669 [CYC], 126497931 [CYC], 126498317 [CYC], 126498847 [CYC], 126513229 [CYC]) binds Apaf1.
  The complex of Apaf1 + Cycs group activates Casp9.
  Pmaip1 inhibits Bcl2l1 and Bcl2.
  Bbc3 inhibits Bcl2l1 and Bcl2.

## Genes
  126487880: glutathione S-transferase Mu 1 isoform X1 [K00799; EC 2.5.1.18]
  126487881: glutathione S-transferase Mu 1-like [K00799; EC 2.5.1.18]
  126487883: glutathione S-transferase Mu 4-like [K00799; EC 2.5.1.18]
  126487884: glutathione S-transferase Mu 4 [K00799; EC 2.5.1.18]
  126489682: glutathione S-transferase-like isoform X1 [K00799; EC 2.5.1.18]
  126491101: glutathione S-transferase A1 isoform X1 [K00799; EC 2.5.1.18]
  126491187: glutathione S-transferase A2-like isoform X1 [K00799; EC 2.5.1.18]
  126491445: glutathione S-transferase A4 [K00799; EC 2.5.1.18]
  126491866: glutathione S-transferase Mu 3 isoform X1 [K00799; EC 2.5.1.18]
  126491867: glutathione S-transferase Mu 6 isoform X1 [K00799; EC 2.5.1.18]
  126491868: glutathione S-transferase Mu 7 [K00799; EC 2.5.1.18]
  126491869: glutathione S-transferase Mu 2 [K00799; EC 2.5.1.18]
  126491870: glutathione S-transferase Mu 2-like [K00799; EC 2.5.1.18]
  Gstm3 (126491889): glutathione S-transferase Mu 3 [K00799; EC 2.5.1.18]
  126495752: glutathione S-transferase alpha-3 [K00799; EC 2.5.1.18]
  126496924: glutathione S-transferase alpha-3-like [K00799; EC 2.5.1.18]
  126496940: glutathione S-transferase A6 isoform X1 [K00799; EC 2.5.1.18]
  126496941: glutathione S-transferase A6-like [K00799; EC 2.5.1.18]
  Mgst1 (126497282): microsomal glutathione S-transferase 1 [K00799; EC 2.5.1.18]
  126499212: glutathione S-transferase theta-3 [K00799; EC 2.5.1.18]
  126499222: glutathione S-transferase theta-1 isoform X1 [K00799; EC 2.5.1.18]
  Gstt4 (126499232): glutathione S-transferase theta-4 [K00799; EC 2.5.1.18]
  Mgst2 (126499310): microsomal glutathione S-transferase 2 [K00799; EC 2.5.1.18]
  126501513: glutathione S-transferase theta-2-like [K00799; EC 2.5.1.18]
  Gsto1 (126503400): glutathione S-transferase omega-1 [K00799; EC 2.5.1.18]
  Gsto2 (126504036): glutathione S-transferase omega-2 [K00799; EC 2.5.1.18]
  126511192: glutathione S-transferase omega-1-like [K00799; EC 2.5.1.18]
  Mgst3 (126511276): microsomal glutathione S-transferase 3 [K00799; EC 2.5.1.18]
  Pik3ca (126499173): phosphatidylinositol 4,5-bisphosphate 3-kinase catalytic subunit alpha isoform [K00922; EC 2.7.1.153]
  Pik3cb (126499912): phosphatidylinositol 4,5-bisphosphate 3-kinase catalytic subunit beta isoform isoform X1 [K00922; EC 2.7.1.153]
  Pik3cd (126508229): phosphatidylinositol 4,5-bisphosphate 3-kinase catalytic subunit delta isoform isoform X1 [K00922; EC 2.7.1.153]
  Apaf1 (126503758): apoptotic protease-activating factor [K02084]
  Bad (126498361): Bcl-2-antagonist of cell death [K02158]
  Bax (126488161): apoptosis regulator BAX [K02159]
  Bcl2 (126487103): apoptosis regulator Bcl-2 [K02161]
  126495899: caspase-3-like isoform X1 [K02187; EC 3.4.22.56]
  Casp3 (126504830): caspase-3 isoform X1 [K02187; EC 3.4.22.56]
  Rev3l (126499080): DNA polymerase zeta catalytic subunit isoform X1 [K02350; EC 2.7.7.7]
  Fadd (126498470): FAS-associated death domain protein [K02373]
  126505976: FAS-associated death domain protein [K02373]
  Pik3r2 (126491758): phosphatidylinositol 3-kinase regulatory subunit beta [K02649]
  Pik3r3 (126494148): phosphatidylinositol 3-kinase regulatory subunit gamma [K02649]
  Pik3r1 (126512534): phosphatidylinositol 3-kinase regulatory subunit alpha isoform X1 [K02649]
  Top2b (126500571): DNA topoisomerase 2-beta [K03164; EC 5.6.2.2]
  Top2a (126510180): DNA topoisomerase 2-alpha [K03164; EC 5.6.2.2]
  Polh (126488931): DNA polymerase eta [K03509; EC 2.7.7.7]
  Mapk1 (126489023): mitogen-activated protein kinase 1 [K04371; EC 2.7.11.24]
  Mapk3 (126515955): mitogen-activated protein kinase 3 [K04371; EC 2.7.11.24]
  Faslg (126511310): tumor necrosis factor ligand superfamily member 6 [K04389]
  Fas (126511231): tumor necrosis factor receptor superfamily member 6 [K04390]
  Casp8 (126511842): caspase-8 isoform X1 [K04398; EC 3.4.22.61]
  Casp9 (126509557): caspase-9 [K04399; EC 3.4.22.62]
  Map3k5 (126511959): mitogen-activated protein kinase kinase kinase 5 [K04426; EC 2.7.11.25]
  Tp53 (126513928): cellular tumor antigen p53 isoform X1 [K04451]
  Akt2 (126492538): RAC-beta serine/threonine-protein kinase [K04456; EC 2.7.11.1]
  Akt3 (126502126): RAC-gamma serine/threonine-protein kinase isoform X1 [K04456; EC 2.7.11.1]
  Akt1 (126509082): RAC-alpha serine/threonine-protein kinase [K04456; EC 2.7.11.1]
  Bcl2l1 (126506891): Bcl-2-like 1 (apoptosis regulator Bcl-X) [K04570]
  Xiap (126486568): E3 ubiquitin-protein ligase XIAP [K04725; EC 2.3.2.27]
  Bid (126514820): BH3 interacting domain death agonist [K04726]
  Atm (126486910): serine-protein kinase ATM isoform X1 [K04728; EC 2.7.11.1]
  Erbb2 (126510532): receptor tyrosine-protein kinase erbB-2 [K05083; EC 2.7.10.1]
  Abcc2 (126503024): ATP-binding cassette, subfamily C (CFTR/MRP), member 2 [K05666]
  Pdpk1 (126514348): 3-phosphoinositide-dependent protein kinase 1 isoform X1 [K06276; EC 2.7.11.1]
  Cdkn1a (126502125): cyclin-dependent kinase inhibitor 1A [K06625]
  Mdm2 (126515657): E3 ubiquitin-protein ligase Mdm2 isoform X1 [K06643; EC 2.3.2.27]
  Birc5 (126500289): baculoviral IAP repeat-containing protein 5 [K08731]
  Mlh1 (126499829): DNA mismatch repair protein MLH1 [K08734]
  Msh2 (126504129): DNA mismatch repair protein MSH2 [K08735]
  Msh3 (126508490): DNA mismatch repair protein MSH3 [K08736]
  Msh6 (126504000): DNA mismatch repair protein MSH6 [K08737]
  126487150: cytochrome c [K08738]
  126493669: cytochrome c [K08738]
  126497931: cytochrome c [K08738]
  126498317: cytochrome c [K08738]
  126498847: cytochrome c [K08738]
  Cycs (126509522): cytochrome c [K08738]
  126513229: cytochrome c [K08738]
  Pmaip1 (126511110): phorbol-12-myristate-13-acetate-induced protein 1 [K10131]
  Bbc3 (126493343): Bcl-2-binding component 3 [K10132]
  Brca1 (126510109): breast cancer type 1 susceptibility protein isoform X1 [K10605; EC 2.3.2.27]
  Xpa (126509934): DNA-repair protein complementing XP-A cells [K10847]
  Ercc1 (126490946): DNA excision repair protein ERCC-1 [K10849]
  Bak1 (126499837): Bcl-2 homologous antagonist/killer [K14021]
  Slc31a1 (126493900): solute carrier family 31 (copper transporter), member 1 [K14686]
  126513679: baculoviral IAP repeat-containing protein 2/3 [K16060]
  Birc2 (126513689): baculoviral IAP repeat-containing protein 2/3 [K16060]
  Atp7a (126493455): copper-transporting ATPase 1 isoform X1 [K17686; EC 7.2.2.8]
  Atp7b (126498829): copper-transporting ATPase 2 isoform X1 [K17686; EC 7.2.2.8]
  126488776: glutathione S-transferase P-like [K23790; EC 2.5.1.18]
  126498812: glutathione S-transferase P [K23790; EC 2.5.1.18]
  126498898: glutathione S-transferase P-like isoform X1 [K23790; EC 2.5.1.18]
  126500077: glutathione S-transferase P-like [K23790; EC 2.5.1.18]
  126515453: glutathione S-transferase P-like [K23790; EC 2.5.1.18]

The pathway described above: Platinum drug resistance - Alexandromys fortis (reed vole)
KEGG pathway mfot01524
Class: Human Diseases > Drug resistance: antineoplastic

Platinum-based drugs cisplatin, carboplatin and oxaliplatin are widely used in the therapy of solid malignancies, including testicular, ovarian, head and neck, colorectal, bladder and lung cancers. The mechanism of action of Platinum-based drugs involves covalent binding to purine DNA bases, which primarily leads to cellular apoptosis. Their clinical success is, however, limited due to severe side effects and intrinsic or acquired resistance to the treatment. Platinum resistance could arise from decreased drug influx, increased drug efflux, intracellular detoxification by glutathione, etc., decreased binding (e.g., due to high intracellular pH), increased DNA repair, decreased mismatch repair, defective apoptosis, and altered oncogene expression.
